One subsystem of EMBL GEMs Alteromonas australica H 17, a genome-scale metabolic model of Alteromonas australica H 17: 7 reactions and 8 genes.
The model file names no subsystems; reactions are grouped by the subsystem or pathway that their identifiers have in BiGG, VMH, KEGG or MetaCyc, so a group may be only a fragment of its pathway.

1. Alanine racemase, EC 5.1.1.1
   L-Alanine <-> D-Alanine  (cytosol)
   Genes: alr

2. L-alanine transaminase, EC 2.6.1.2
   2-Oxoglutarate + L-Alanine <-> L-Glutamate + Pyruvate  (cytosol)
   Genes: EP13_RS10740

3. Aspartate transaminase, EC 2.6.1.1
   2-Oxoglutarate + L-Aspartate <-> L-Glutamate + Oxaloacetate  (cytosol)
   Genes: EP13_RS10585 or EP13_RS17525 or EP13_RS10950

4. Aspartate semialdehyde dehydrogenase  irreversible, EC 1.2.1.11
   4-Phospho-L-aspartate + H+ + Nicotinamide adenine dinucleotide phosphate - reduced -> L-Aspartate 4-semialdehyde + Nicotinamide adenine dinucleotide phosphate + Phosphate  (cytosol)
   Genes: asd

5. L-asparaginase, EC 3.5.1.38
   L-Asparagine + H2O -> L-Aspartate + Ammonium  (periplasm)
   Genes: ansA

6. L-asparaginase, EC 3.5.1.38
   L-Asparagine + H2O -> L-Aspartate + Ammonium  (cytosol)
   Genes: ansA

7. Asparagine synthase (glutamine-hydrolysing), EC 6.3.5.4
   L-Aspartate + ATP + L-Glutamine + H2O -> AMP + L-Asparagine + L-Glutamate + H+ + Diphosphate  (cytosol)
   Genes: asnB or asnB

Genes: alr, EP13_RS10740, asd, ansA, asnB, EP13_RS10585, EP13_RS17525, EP13_RS10950

Subsystem: Alanine and Aspartate Metabolism